A KEGG organism pathway
Organism: Rhodococcus qingshengii (Prokaryotes > Bacteria > Actinomycetota > Rhodococcus)
Derived from the reference map by orthology, which does not show that the pathway is active here.

[Reaction sequence 1 (genes listed for only part of it)]
Step 1: Chorismate <=> Isochorismate (R01717, EC 5.4.4.2). Catalysed by isochorismate synthase: C1M55_13615, C1M55_05500.
Step 2: Isochorismate => 2-Succinyl-5-enolpyruvyl-6-hydroxy-3-cyclohexene-1-carboxylate. Isochorismate + 2-Oxoglutarate <=> 2-Succinyl-5-enolpyruvyl-6-hydroxy-3-cyclohexene-1-carboxylate + CO2 (R08165, EC 2.2.1.9). Catalysed by 2-succinyl-5-enolpyruvyl-6-hydroxy-3-cyclohexene-1-carboxylate synthase: C1M55_08610.
Step 3: 2-Succinyl-5-enolpyruvyl-6-hydroxy-3-cyclohexene-1-carboxylate => (1R,6R)-6-Hydroxy-2-succinylcyclohexa-2,4-diene-1-carboxylate. Reaction R08166. No gene is listed for this step.
Step 4: (1R,6R)-6-Hydroxy-2-succinylcyclohexa-2,4-diene-1-carboxylate => 2-Succinylbenzoate. 2-Succinylbenzoate + H2O <=> (1R,6R)-6-Hydroxy-2-succinylcyclohexa-2,4-diene-1-carboxylate (R04031, EC 4.2.1.113). Catalysed by o-succinylbenzoate synthase: menC (C1M55_25250), menC (C1M55_04950), C1M55_08590.
Step 5: 2-Succinylbenzoate => 2-Succinylbenzoyl-CoA. ATP + 2-Succinylbenzoate + CoA <=> AMP + Diphosphate + 2-Succinylbenzoyl-CoA (R04030, EC 6.2.1.26). Catalysed by o-succinylbenzoate---CoA ligase: C1M55_08525.
Step 6: 2-Succinylbenzoyl-CoA <=> 1,4-Dihydroxy-2-naphthoyl-CoA. 2-Succinylbenzoyl-CoA <=> 1,4-Dihydroxy-2-naphthoyl-CoA + H2O (R07263, EC 4.1.3.36). Catalysed by naphthoate synthase: C1M55_08580.
Step 7: 1,4-Dihydroxy-2-naphthoyl-CoA => 1,4-Dihydroxy-2-naphthoate. 1,4-Dihydroxy-2-naphthoyl-CoA + H2O <=> 1,4-Dihydroxy-2-naphthoate + CoA (R07262, EC 3.1.2.28). Catalysed by 1,4-dihydroxy-2-naphthoyl-CoA hydrolase: C1M55_15515.
Step 8: 1,4-Dihydroxy-2-naphthoate + all-trans-Polyprenyl diphosphate => Demethylmenaquinol. all-trans-Polyprenyl diphosphate + 1,4-Dihydroxy-2-naphthoate <=> Demethylmenaquinol + Diphosphate + CO2 (R10757, EC 2.5.1.74). Catalysed by 1,4-dihydroxy-2-naphthoate polyprenyltransferase: C1M55_08505.
Step 9: Demethylmenaquinol => Menaquinol. Demethylmenaquinol + S-Adenosyl-L-methionine <=> Menaquinol + S-Adenosyl-L-homocysteine (R09736, EC 2.1.1.163). Catalysed by demethylmenaquinone methyltransferase / 2-methoxy-6-polyprenyl-1,4-benzoquinol methylase: C1M55_08625.

[Further reactions]
* 2-Methoxy-6-all-trans-polyprenyl-1,4-benzoquinol => 5-Methoxy-2-methyl-3-(all-trans-polyprenyl)benzene-1,4-diol. S-Adenosyl-L-methionine + 2-Methoxy-6-all-trans-polyprenyl-1,4-benzoquinol <=> S-Adenosyl-L-homocysteine + 5-Methoxy-2-methyl-3-(all-trans-polyprenyl)benzene-1,4-diol (R09737, EC 2.1.1.201). Catalysed by demethylmenaquinone methyltransferase / 2-methoxy-6-polyprenyl-1,4-benzoquinol methylase: C1M55_08625.
* Phylloquinone => Phylloquinol. Phylloquinone + NADH + H+ <=> Phylloquinol + NAD+ (R03816, EC 1.6.5.2). Catalysed by NAD(P)H dehydrogenase (quinone): C1M55_09905; NAD(P)H dehydrogenase (quinone): C1M55_07805, C1M55_27435, C1M55_22420, C1M55_30075, C1M55_29075.
* Menaquinone => Menaquinol. Menaquinone + H+ + NADH <=> Menaquinol + NAD+ (R02964, EC 1.6.5.2). Catalysed by NAD(P)H dehydrogenase (quinone): C1M55_09905; NAD(P)H dehydrogenase (quinone): C1M55_07805, C1M55_27435, C1M55_22420, C1M55_30075, C1M55_29075.
* 3-(4-Hydroxyphenyl)pyruvate => Homogentisate. 3-(4-Hydroxyphenyl)pyruvate + Oxygen <=> Homogentisate + CO2 (R02521, EC 1.13.11.27). Catalysed by 4-hydroxyphenylpyruvate dioxygenase: hppD (C1M55_25575).
* 2-Polyprenyl-6-methoxy-1,4-benzoquinone + S-Adenosyl-L-methionine <=> 2-Polyprenyl-3-methyl-6-methoxy-1,4-benzoquinone + S-Adenosyl-L-homocysteine (R08774). Catalysed by demethylmenaquinone methyltransferase / 2-methoxy-6-polyprenyl-1,4-benzoquinol methylase: C1M55_08625.

Name of this pathway: Ubiquinone and other terpenoid-quinone biosynthesis - Rhodococcus qingshengii
KEGG pathway rqi00130
Class: Metabolism > Metabolism of cofactors and vitamins
